# Cell cycle organisation > DNA replication > elongation > DNA polymerase epsilon complex > catalytic component POL2/POLE1

Organism: Quercus lobata
Source: MapMan bin assignment (PLAZA 5.0)

Genes assigned to this bin (3):
- QL02p000117
- LOC115979777 (DNA polymerase epsilon catalytic subunit A-like)
- QL93p0107_0380

Identifier: 13.2.3.3.1
Parent bin: Cell cycle organisation > DNA replication > elongation > DNA polymerase epsilon complex
